Pathway: Quorum sensing - Nocardia vulneris
KEGG pathway nvu02024
Organism: Nocardia vulneris (Prokaryotes > Bacteria > Actinomycetota > Nocardia)
Projected from a reference pathway through KEGG orthologs, so not all of it need apply to this organism.
Only part of this genome's gene assignments is listed here.
Class: Cellular Processes > Cellular community - prokaryotes

## Genes
  V7968_10550: glutamate decarboxylase [K01580; EC 4.1.1.15]
  V7968_15410: 3-deoxy-7-phosphoheptulonate synthase [K01626; EC 2.5.1.54]
  V7968_15650: long-chain fatty acid--CoA ligase [K01897; EC 6.2.1.3]
  V7968_21060: ABC transporter permease [K02034]
  secA (V7968_42730): preprotein translocase subunit SecA [K03070; EC 7.4.2.8]
  secE (V7968_03685): preprotein translocase subunit SecE [K03073]
  secG (V7968_35790): preprotein translocase subunit SecG [K03075]
  secY (V7968_06200): preprotein translocase subunit SecY [K03076]
  secY (V7968_11910): preprotein translocase subunit SecY [K03076]
  ffh (V7968_39095): signal recognition particle subunit SRP54 [K03106; EC 3.6.5.4]
  ftsY (V7968_39120): fused signal recognition particle receptor [K03110]
  yajC (V7968_36630): preprotein translocase subunit YajC [K03210]
  yidC (V7968_07370): YidC/Oxa1 family membrane protein insertase [K03217]
  yidC (V7968_34500): YidC/Oxa1 family membrane protein insertase [K03217]
  cqsA (V7968_00165): CAI-1 autoinducer synthase [K10915; EC 2.3.-.-]
  V7968_41365: ABC transporter substrate-binding protein [K15580]
  V7968_41755: ABC transporter substrate-binding protein [K15580]
  V7968_22390: lantibiotic dehydratase [K20483; EC 3.13.2.4]
